Citrobacter sp. C6_2
====================

Carbohydrate-active enzymes of this genome, by CAZy family (locus or protein name [GenBank protein]).
Taxonomy ID: 2769346
Lineage: cellular organisms; Bacteria; Pseudomonadati; Pseudomonadota; Gammaproteobacteria; Enterobacterales; Enterobacteriaceae; Citrobacter; unclassified Citrobacter
Glycoside Hydrolases (GH) in 39 proteins; GlycosylTransferases (GT) in 40 proteins; Carbohydrate Esterases (CE) in 5 proteins; Carbohydrate-Binding Modules (CBM) in 8 proteins

GH1
  IB195_006350 [XBN18375.1]
  IB195_000185 [XBN17255.1]
  IB195_004950 [XBN18126.1]
  IB195_003990 (BglA) [XBN17951.1]
GH2
  IB195_017620 [XBN16362.1]
GH3
  IB195_013320 (NagZ) [XBN15565.1]
  IB195_007935 (BglX) [XBN18664.1]
GH4
  IB195_012780 [XBN15468.1]
GH13
  IB195_019570 (TreC) [XBN16715.1]
  IB195_000800 (MalS) [XBN17367.1]
  IB195_008935 (AmyA) [XBN18841.1]
GH18
  IB195_012940 [XBN15496.1]
GH23
  IB195_006025 (MltF) [XBN18311.1]
  IB195_018985 (SltY) [XBN16611.1]
  IB195_009815 (EmtA) [XBN19006.1]
  IB195_003675 (MltC) [XBN17891.1]
  IB195_009580 (fragment) [XBN18959.1]
GH23+CBM50+CBM50
  IB195_017920 (MltD) [XBN16413.1]
GH24
  IB195_001085 (fragment) [XBN19305.1]
  IB195_008710 [XBN18804.1]
GH31
  IB195_000320 (YicI) [XBN19490.1]
  IB195_021665 [XBN17088.1]
GH37
  IB195_009860 [XBN19014.1]
  IB195_001095 [XBN17418.1]
GH46
  IB195_010670 [XBN19162.1]
GH73
  IB195_008425 (FlgJ) [XBN18754.1]
  IB195_000805 [XBN17368.1]
GH77
  IB195_001555 (MalQ) [XBN17504.1]
GH102
  IB195_004360 (MltA) [XBN18016.1]
GH103
  IB195_005025 (MltB) [XBN18140.1]
GH105
  IB195_009210 [XBN18889.1]
GH186
  IB195_010820 [XBN19192.1]
  IB195_008265 (MdoG) [XBN19369.1]
GHnc
  IB195_000090 [XBN17236.1]
  IB195_008510 (YceG) [XBN18771.1]
GT2
  IB195_008270 (MdoH) [XBN18726.1]
  IB195_007380 (ArnC) [XBN18562.1]
  IB195_005345 [XBN18196.1]
  IB195_013960 (WcaA) [XBN15679.1]
  IB195_000590 [XBN17330.1]
  IB195_013945 (WcaE) [XBN15676.1]
  IB195_004105 (PgaC) (fragment) [XBN17970.1]
  IB195_001240 [XBN17445.1]
GT4
  IB195_013840 [XBN15657.1]
  IB195_000570 [XBN17326.1]
  IB195_005350 [XBN18197.1]
  IB195_013895 (WcaL) [XBN15668.1]
  IB195_013920 [XBN15672.1]
  IB195_013835 [XBN15656.1]
  IB195_005355 [XBN18198.1]
  IB195_000540 [XBN17320.1]
GT4+GT4+GT4
  IB195_013855 [XBN15660.1]
GT5
  IB195_001515 (GlgA) [XBN17496.1]
GT8
  IB195_000525 [XBN17318.1]
GT9
  IB195_000535 (RfaQ) [XBN19492.1]
  IB195_000560 (RfaF) [XBN17324.1]
  IB195_000555 (RfaC) [XBN17323.1]
GT19
  IB195_018065 (LpxB) [XBN16436.1]
GT20
  IB195_009120 (OtsA) [XBN18873.1]
GT25
  IB195_000550 [XBN17322.1]
GT26
  IB195_022055 (RffM) [XBN17149.1]
GT28
  IB195_018495 (MurG) [XBN16517.1]
GT30
  IB195_000520 (WaaA) [XBN17317.1]
GT35
  IB195_001520 (GlgP) [XBN17497.1]
  IB195_001550 (MalP) [XBN17503.1]
GT51
  IB195_018245 (MrcB) [XBN16471.1]
  IB195_006240 (PbpC) [XBN18353.1]
  IB195_002485 (MtgA) [XBN17672.1]
  IB195_001650 (MrcA) [XBN17522.1]
GT56
  IB195_022065 [XBN17151.1]
GT83
  IB195_007365 (ArnT) [XBN18559.1]
GT119
  IB195_018500 (FtsW) [XBN16518.1]
  IB195_015975 (MrdB) [XBN16051.1]
GT120
  IB195_022060 (WzyE) [XBN17150.1]
GTnc
  IB195_013955 (WcaC) [XBN15678.1]
CE4+GH153
  IB195_004100 (PgaB) [XBN17969.1]
CE8
  IB195_015345 [XBN15945.1]
CE9
  IB195_015815 (NagA) [XBN16027.1]
  IB195_002840 (NagA) [XBN17738.1]
CE11
  IB195_018465 (LpxC) [XBN16511.1]
CBM34+GH13
  IB195_017315 (MalZ) [XBN16305.1]
CBM48+GH13
  IB195_001505 (GlgX) [XBN17494.1]
  IB195_001500 (GlgB) [XBN17493.1]
CBM50
  IB195_005245 (LysM) [XBN18176.1]
  IB195_009305 (MepM) [XBN18908.1]
  IB195_004635 (NlpD) [XBN18070.1]
  IB195_004070 (ActS) [XBN17964.1]